# Pyruvate metabolism - Alkalibacterium sp. f15
KEGG pathway alkf00620
Organism: Alkalibacterium sp. f15 (Prokaryotes > Bacteria > Bacilli > Alkalibacterium)
Genes are placed on KEGG's reference pathway by orthology. The organism may not use every step.
Only part of this genome's gene assignments is listed here.
Class: Metabolism > Carbohydrate metabolism

[Reactions]
- Pyruvate + Thiamin diphosphate => 2-(alpha-Hydroxyethyl)thiamine diphosphate. Pyruvate + Thiamin diphosphate <=> 2-(alpha-Hydroxyethyl)thiamine diphosphate + CO2 (R00014, EC 1.2.4.1). Catalysed by pyruvate dehydrogenase E1 component subunit alpha: pdhA (ACO1PF_01455).
- 2-(alpha-Hydroxyethyl)thiamine diphosphate + Enzyme N6-(lipoyl)lysine <=> [Dihydrolipoyllysine-residue acetyltransferase] S-acetyldihydrolipoyllysine + Thiamin diphosphate (R03270, EC 1.2.4.1). Catalysed by pyruvate dehydrogenase E1 component subunit alpha: pdhA.
- [Dihydrolipoyllysine-residue acetyltransferase] S-acetyldihydrolipoyllysine <=> Acetyl-CoA + Enzyme N6-(dihydrolipoyl)lysine. Acetyl-CoA + Enzyme N6-(dihydrolipoyl)lysine <=> CoA + [Dihydrolipoyllysine-residue acetyltransferase] S-acetyldihydrolipoyllysine (R02569, EC 2.3.1.12). Catalysed by pyruvate dehydrogenase E2 component (dihydrolipoyllysine-residue acetyltransferase): ACO1PF_01445.
- Enzyme N6-(dihydrolipoyl)lysine <=> Enzyme N6-(lipoyl)lysine. Enzyme N6-(dihydrolipoyl)lysine + NAD+ <=> Enzyme N6-(lipoyl)lysine + NADH + H+ (R07618, EC 1.8.1.4). Catalysed by dihydrolipoyl dehydrogenase: lpdA (ACO1PF_01440), lpdA (ACO1PF_08880).
- Acetyl-CoA <=> Acetyl phosphate. Acetyl-CoA + Orthophosphate <=> CoA + Acetyl phosphate (R00230, EC 2.3.1.8). Catalysed by phosphate acetyltransferase: pta (ACO1PF_07700).
- Phosphoenolpyruvate => Pyruvate. ATP + Pyruvate <=> ADP + Phosphoenolpyruvate (R00200, EC 2.7.1.40). Catalysed by pyruvate kinase: pyk (ACO1PF_01105).
- Acetyl-CoA + Formate <=> Pyruvate. Acetyl-CoA + Formate <=> CoA + Pyruvate (R00212, EC 2.3.1.54). Catalysed by formate C-acetyltransferase: pflB (ACO1PF_12250).
- Acetyl-CoA => Malonyl-CoA. ATP + Acetyl-CoA + HCO3- <=> ADP + Orthophosphate + Malonyl-CoA (R00742, EC 6.4.1.2). Catalysed by acetyl-CoA carboxylase, biotin carboxylase subunit: accC (ACO1PF_00900); acetyl-CoA carboxylase carboxyl transferase subunit beta: accD (ACO1PF_00895); acetyl-CoA carboxylase biotin carboxyl carrier protein: accB (ACO1PF_00910).
- Phosphoenolpyruvate => Pyruvate. Nucleoside triphosphate + Pyruvate <=> NDP + Phosphoenolpyruvate (R02320, EC 2.7.1.40). Catalysed by pyruvate kinase: pyk.
- (S)-Lactate <=> Pyruvate. (S)-Lactate + NAD+ <=> Pyruvate + NADH + H+ (R00703, EC 1.1.1.27). Catalysed by L-lactate dehydrogenase: ACO1PF_08015.
- Acetaldehyde <=> Acetyl-CoA. Acetaldehyde + CoA + NAD+ <=> Acetyl-CoA + NADH + H+ (R00228, EC 1.2.1.10). Catalysed by acetaldehyde dehydrogenase / alcohol dehydrogenase: adhE (ACO1PF_00005).
- Ethanol <=> Acetaldehyde. Ethanol + NAD+ <=> Acetaldehyde + NADH + H+ (R00754, EC 1.1.1.1). Catalysed by acetaldehyde dehydrogenase / alcohol dehydrogenase: adhE.
- (R)-S-Lactoylglutathione => (R)-Lactate. (R)-S-Lactoylglutathione + H2O <=> Glutathione + (R)-Lactate (R01736, EC 3.1.2.6). Catalysed by hydroxyacylglutathione hydrolase: gloB (ACO1PF_05845).

[Modules complete in this genome]
- Phosphate acetyltransferase-acetate kinase pathway, acetyl-CoA => acetate (M00579)
